# Methane metabolism - Paracidovorax avenae
KEGG pathway aaa00680
Organism: Paracidovorax avenae (Prokaryotes > Bacteria > Betaproteobacteria > Paracidovorax)
The steps and any description are KEGG's general ones. This genome's genes are matched to them by orthology.
Class: Metabolism > Energy metabolism

## Serine biosynthesis, glycerate-3P => serine (module M00020, complete in this genome)
Step 1: 3-Phospho-D-glycerate => 3-Phosphonooxypyruvate. 3-Phospho-D-glycerate + NAD+ <=> 3-Phosphonooxypyruvate + NADH + H+ (R01513, EC 1.1.1.95). Catalysed by D-3-phosphoglycerate dehydrogenase / 2-oxoglutarate reductase: Acav_2148, Acav_2100, Acav_3568.
Step 2: 3-Phosphonooxypyruvate => O-Phospho-L-serine. O-Phospho-L-serine + 2-Oxoglutarate <=> 3-Phosphonooxypyruvate + L-Glutamate (R04173, EC 2.6.1.52). Catalysed by phosphoserine aminotransferase: Acav_1974.
Step 3: O-Phospho-L-serine => L-Serine. O-Phospho-L-serine + H2O <=> L-Serine + Orthophosphate (R00582, EC 3.1.3.3). Catalysed by phosphoserine phosphatase: Acav_1623.

## Formaldehyde assimilation, serine pathway (module M00346, partly present)
Step 1: Glycine => L-Serine. 5,10-Methylenetetrahydrofolate + Glycine + H2O <=> Tetrahydrofolate + L-Serine (R00945, EC 2.1.2.1). Catalysed by glycine hydroxymethyltransferase: Acav_2305.
Step 2: L-Serine => Hydroxypyruvate. Reaction R00588. No gene is listed for this step.
Step 3: Hydroxypyruvate => D-Glycerate. Reaction R01388. No gene is listed for this step.
Step 4: D-Glycerate => 2-Phospho-D-glycerate. D-Glycerate + ATP <=> 2-Phospho-D-glycerate + ADP (R08572, EC 2.7.1.165). Catalysed by glycerate 2-kinase: Acav_1110.
Step 5: 2-Phospho-D-glycerate <=> Phosphoenolpyruvate. 2-Phospho-D-glycerate <=> Phosphoenolpyruvate + H2O (R00658, EC 4.2.1.11). Catalysed by enolase 1/2/3: Acav_1341.
Step 6: Phosphoenolpyruvate => Oxaloacetate. Orthophosphate + Oxaloacetate <=> H2O + Phosphoenolpyruvate + CO2 (R00345, EC 4.1.1.31). Catalysed by phosphoenolpyruvate carboxylase: Acav_3162.
Step 7: Oxaloacetate => (S)-Malate. (S)-Malate + NAD+ <=> Oxaloacetate + NADH + H+ (R00342, EC 1.1.1.37). Catalysed by malate dehydrogenase: Acav_2936.
Step 8: (S)-Malate => L-Malyl-CoA. Reaction R01256. No gene is listed for this step.
Step 9: L-Malyl-CoA => Glyoxylate. Reaction R00473. No gene is listed for this step.
Step 10: Glyoxylate => Glycine. Reaction R00588. No gene is listed for this step.

## Formaldehyde assimilation, xylulose monophosphate pathway (module M00344, partly present)
Step 1: Formaldehyde => Glycerone. Reaction R01440. No gene is listed for this step.
Step 2: Glycerone => Glycerone phosphate. Reaction R01011. No gene is listed for this step.
Step 3: Glycerone phosphate <=> D-Fructose 1,6-bisphosphate. D-Fructose 1,6-bisphosphate <=> Glycerone phosphate + D-Glyceraldehyde 3-phosphate (R01068, EC 4.1.2.13). Catalysed by fructose-bisphosphate aldolase, class II: Acav_4496.
Step 4: D-Fructose 1,6-bisphosphate => D-Fructose 6-phosphate. D-Fructose 1,6-bisphosphate + H2O <=> D-Fructose 6-phosphate + Orthophosphate (R00762, EC 3.1.3.11). Catalysed by fructose-1,6-bisphosphatase I: Acav_1781.

## Further reactions
- Acetate <=> Acetyl-CoA. ATP + Acetate + CoA <=> AMP + Diphosphate + Acetyl-CoA (R00235, EC 6.2.1.1). Catalysed by acetyl-CoA synthetase: Acav_1539, Acav_2427.
- (2R)-3-Sulfolactate => 3-Sulfopyruvate. (2R)-3-Sulfolactate + NAD+ <=> 3-Sulfopyruvate + NADH + H+ (R07136, EC 1.1.1.37). Catalysed by malate dehydrogenase: Acav_2936.
- L-Serine => 5,10-Methylenetetrahydromethanopterin. L-Serine + 5,6,7,8-Tetrahydromethanopterin <=> 5,10-Methylenetetrahydromethanopterin + Glycine + H2O (R09099, EC 2.1.2.1). Catalysed by glycine hydroxymethyltransferase: Acav_2305.
- 2-Phospho-D-glycerate <=> 3-Phospho-D-glycerate (R01518, EC 5.4.2.11). Catalysed by 2,3-bisphosphoglycerate-dependent phosphoglycerate mutase: Acav_3766; 2,3-bisphosphoglycerate-dependent phosphoglycerate mutase: Acav_4115.
- Pyruvate => Phosphoenolpyruvate. ATP + Pyruvate + H2O <=> AMP + Phosphoenolpyruvate + Orthophosphate (R00199, EC 2.7.9.2). Catalysed by pyruvate, water dikinase: Acav_1417.
- S-(Hydroxymethyl)glutathione => S-Formylglutathione. S-(Hydroxymethyl)glutathione + NAD+ <=> S-Formylglutathione + NADH + H+ (R06983, EC 1.1.1.284). Catalysed by S-(hydroxymethyl)glutathione dehydrogenase / alcohol dehydrogenase: Acav_2947.
- S-Formylglutathione => Formate. S-Formylglutathione + H2O <=> Formate + Glutathione (R00527, EC 3.1.2.12). Catalysed by S-formylglutathione hydrolase: Acav_2948.

## Modules complete in this genome
- Serine biosynthesis, glycerate-3P => serine (M00020)
